Pathway: Phenylalanine metabolism - Odobenus rosmarus divergens (Pacific walrus)
KEGG pathway oro00360
Organism: Odobenus rosmarus divergens (Pacific walrus) (Eukaryotes > Animals > Mammals > Carnivora)
The steps and any description are KEGG's general ones. This genome's genes are matched to them by orthology.
Class: Metabolism > Amino acid metabolism

[Reactions]
Phenylacetyl-CoA => Phenylacetylglycine. Phenylacetyl-CoA + Glycine <=> Phenylacetylglycine + CoA (R05841, EC 2.3.1.192). Catalysed by glycine N-phenylacetyltransferase: 101370540.
Phenylpyruvate <=> L-Phenylalanine. L-Phenylalanine + 2-Oxoglutarate <=> Phenylpyruvate + L-Glutamate (R00694, EC 2.6.1.1, 2.6.1.5). Catalysed by tyrosine aminotransferase: TAT (101362086); aspartate aminotransferase, cytoplasmic: GOT1 (101385088), GOT1L1 (101386147); aspartate aminotransferase, mitochondrial: GOT2 (101384960).
Phenylpyruvate => 2-Hydroxyphenylacetate. Phenylpyruvate + Oxygen <=> 2-Hydroxyphenylacetate + CO2 (R01372, EC 1.13.11.27). Catalysed by 4-hydroxyphenylpyruvate dioxygenase: HPD (101370185).
Phenylacetaldehyde <=> Phenylacetic acid. Phenylacetaldehyde + NAD+ + H2O <=> Phenylacetic acid + NADH + H+ (R02536, EC 1.2.1.5). Catalysed by aldehyde dehydrogenase (NAD(P)+): ALDH3A1 (101364411), ALDH3B1 (101376873), 101377457.
Phenylacetaldehyde <=> Phenylacetic acid. Phenylacetaldehyde + NADP+ + H2O <=> Phenylacetic acid + NADPH + H+ (R02537, EC 1.2.1.5). Catalysed by aldehyde dehydrogenase (NAD(P)+): ALDH3A1, ALDH3B1, 101377457.
Phenylpyruvate <=> 2-Hydroxy-3-phenylpropenoate (R01378, EC 5.3.2.1). Catalysed by phenylpyruvate tautomerase: MIF (101376805).
L-Phenylalanine => Phenylpyruvate. L-Phenylalanine + H2O + Oxygen <=> Phenylpyruvate + Ammonia + Hydrogen peroxide (R00689, EC 1.4.3.2). Catalysed by L-amino-acid oxidase: IL4I1 (101367095), 101374427.
L-Phenylalanine => Phenethylamine. L-Phenylalanine <=> Phenethylamine + CO2 (R00699, EC 4.1.1.28). Catalysed by aromatic-L-amino-acid/L-tryptophan decarboxylase: DDC (101364177).
Phenethylamine <=> Phenylacetaldehyde. Phenethylamine + Oxygen + H2O <=> Phenylacetaldehyde + Ammonia + Hydrogen peroxide (R02613, EC 1.4.3.21, 1.4.3.4). Catalysed by monoamine oxidase: MAOB (101371621), MAOA (101371926); primary-amine oxidase: 101367098, 101383992, AOC2 (101384831).
L-Phenylalanine => L-Tyrosine. Tetrahydrobiopterin + L-Phenylalanine + Oxygen <=> Dihydrobiopterin + L-Tyrosine + H2O (R01795, EC 1.14.16.1). Catalysed by phenylalanine-4-hydroxylase: PAH (101362687).
